Ubiquinone biosynthesis in Hyphomonas adhaerens MHS-3

Class: Cofactor biosynthesis. Proteins placed by automatic annotation (unreviewed entries).

Member: 4-hydroxybenzoate polyprenyltransferase (EC 2.5.1.39). Genes: ubiA (HAD_11540, A0A069E881)
  all-trans-octaprenyl diphosphate + 4-hydroxybenzoate = 4-hydroxy-3-(all-trans-octaprenyl)benzoate + diphosphate [RHEA:27782]
Member: 2-methoxy-6-polyprenyl-1,4-benzoquinol methylase (EC 2.1.1.201); demethylmenaquinone methyltransferase (EC 2.1.1.163). Genes: ubiE (HAD_02335, A0A069E2W6)
  a 2-methoxy-6-(all-trans-polyprenyl)benzene-1,4-diol + S-adenosyl-L-methionine = a 5-methoxy-2-methyl-3-(all-trans-polyprenyl)benzene-1,4-diol + S-adenosyl-L-homocysteine + H(+) [RHEA:28286]
  a 2-demethylmenaquinol + S-adenosyl-L-methionine = a menaquinol + S-adenosyl-L-homocysteine + H(+) [RHEA:42640]
Member: 3-demethylubiquinol 3-O-methyltransferase (EC 2.1.1.64); 2-polyprenyl-6-hydroxyphenol methylase (EC 2.1.1.222). Genes: ubiG (HAD_07570, A0A069E5F1)
  a 3-demethylubiquinol + S-adenosyl-L-methionine = a ubiquinol + S-adenosyl-L-homocysteine + H(+) [RHEA:44380]
  a 3-(all-trans-polyprenyl)benzene-1,2-diol + S-adenosyl-L-methionine = a 2-methoxy-6-(all-trans-polyprenyl)phenol + S-adenosyl-L-homocysteine + H(+) [RHEA:31411]
Other members. Genes: HAD_02325 (A0A069E3C6), HAD_04430 (A0A069E4M2)
